SPL9 targets
Arabidopsis thaliana, PlantRegMap

Transcription factor gene: AT2G42200

Targets with a motif in open or footprinted chromatin (106):
AT3G28200, APG1, AT1G62490, AT2G41550, GG1, AP1, AT5G04840, ATS1, AT4G32295, AT2G35945, AT1G68400, SUMO5, AT3G13223, RABA1g, AT3G61571, ATM, AT5G18470, AT5G27730, AT1G29040, AT1G54230, PUP5, AT5G05800, BPS1, ROPGEF1, AT2G42320,
EER4, TIM8, AT5G60460, AT3G07260, AT3G48380, TIM23-3, AT3G15040, AT5G11330, HIT1, AT1G62500, AT2G16630, AT2G05540, AT1G62780, AT2G42150, AT4G39870, CYCD3;2, AT5G62900, SR1, AT5G48320, ACR7, NHX1, AT3G04500, AT1G21560, AT5G63080, AT5G38010,
MDH, AT1G54220, AT3G09960, ZFN2, GIP1, SCE1, AT1G67590, SPPL4, AT1G60890, AT2G39420, CLE40, TT2, WRKY31, AT1G76360, AT4G33945, AT4G17080, AT1G18485, AT3G10610, AT3G57460, AT1G50510, EID1, CRR21, AT3G56880, AT5G63085, AT4G10650,
AT1G19140, AGL8, TPR2, CCR2, RPN12b, AT5G01030, AT1G29030, AT4G19860, HVT1, ASN1, AT1G74780, AT5G16210, Lhca6, MSL5, AT5G11340, WIH1, AT5G66005, ABCA3, AT1G56320, AT5G55180, AT3G13224, AT3G57980, AT2G20920, AT5G10700, KMS1,
AT4G17370, AT1G30475, TZP, CPL3, GAF1, AT5G22320
